Organism: Triticum turgidum
Source: MapMan bin assignment (PLAZA 5.0)

Genes assigned to this bin (18):
TRITD3Bv1G063780, TRITD2Av1G290980, TRITD4Av1G054310, TRITD3Av1G179880, TRITD2Bv1G182760, TRITD2Av1G220310, TRITD3Bv1G160630, TRITD3Av1G052280, TRITD1Av1G180710, TRITD1Bv1G167650, TRITD4Bv1G119160, TRITD5Av1G114230, TRITD1Bv1G135500, TRITD2Av1G021790, TRITD1Av1G142880, TRITD2Bv1G260410, TRITD2Bv1G028870, TRITD5Bv1G095140

MapMan bin: Protein modification > phosphorylation > TKL protein kinase superfamily > LRR-VI protein kinase families > protein kinase (LRR-VI-2)
Identifier: 18.4.1.6.2
Parent bin: Protein modification > phosphorylation > TKL protein kinase superfamily > LRR-VI protein kinase families
